L-proline biosynthesis in Leptospira weilii str. UI 13098

Class: Amino-acid biosynthesis. Proteins placed by automatic annotation (unreviewed entries).

Sub-pathway: L-glutamate 5-semialdehyde from L-glutamate
Step 1 of 2: glutamate 5-kinase (EC 2.7.2.11). Genes: proB (LEP1GSC108_1039, M6Q6C1)
  L-glutamate + ATP = L-glutamyl 5-phosphate + ADP [RHEA:14877]
Step 2 of 2: glutamate-5-semialdehyde dehydrogenase (EC 1.2.1.41). Genes: proA (LEP1GSC108_1040, M6Q756)
  L-glutamate 5-semialdehyde + phosphate + NADP(+) = L-glutamyl 5-phosphate + NADPH + H(+) [RHEA:19541]

Sub-pathway: L-proline from L-glutamate 5-semialdehyde
Step 1 of 1: pyrroline-5-carboxylate reductase (EC 1.5.1.2). Genes: proC (LEP1GSC108_2154, M6PYN9)
  L-proline + NADP(+) = (S)-1-pyrroline-5-carboxylate + NADPH + 2 H(+) [RHEA:14109]
  L-proline + NAD(+) = (S)-1-pyrroline-5-carboxylate + NADH + 2 H(+) [RHEA:14105]
